D-alanine biosynthesis in Candidatus Neomicrothrix parvicella RN1

Class: Amino-acid biosynthesis. Proteins placed by automatic annotation (unreviewed entries).

Sub-pathway: D-alanine from L-alanine
Step 1 of 1: alanine racemase (EC 5.1.1.1). Genes: BN381_130029 (R4YZK1)
  L-alanine = D-alanine [RHEA:20249]
